A KEGG organism pathway
Organism: Corynebacterium coyleae (Prokaryotes > Bacteria > Actinomycetota > Corynebacterium)
Projected from a reference pathway through KEGG orthologs, so not all of it need apply to this organism.

## Interactions and regulation (reference wiring, genes placed by orthology)
- Orthophosphate is linked to the complex of pstB3 + pstA + pstC + pstS1/pstS2 (relation type not given).
- Lipopolysaccharide is linked to the complex of tagH1 + tagG (relation type not given).
- Teichoic acid is linked to the complex of tagH2 + CCOY_08880 [tagG] (relation type not given).
- L-Glutamate/L-Aspartate is linked to glnQ2 (relation type not given).
- Hemine is linked to the complex of ytrE2 + CCOY_11695 [hrtB] (relation type not given).
- D-Methionine is linked to the complex of metN2 + metP + metQ1/metQ2/metQ3 (relation type not given).
- Oligopeptide is linked to the complex of gsiA2 + gsiD2 + dppB1 + oppA1/oppA2 (relation type not given).
- Glutathione is linked to the complex of gsiA3 + dppC1 + dppB2 + CCOY_04875 [gsiB] (relation type not given).
- Manganese is linked to the complex of yusV1 + mntB1 + CCOY_01770 [mntC] (relation type not given).
- Coelichelin/Fe-enterobactin is linked to the complex of yfmC + yfiZ + yusV2 + fepG (relation type not given).
- AI-2/D-Ribose/D-Xylose is linked to the complex of rbsA2 + rbsC2 + rbsB (relation type not given).
- Biotin is linked to the complex of bioN + bioM + bioY (relation type not given).
- Biotin is linked to the complex of ecfT/CCOY_05090 [ecfT] + bioY (relation type not given).

## Genes
- pstB3 (CCOY_09960): Phosphate import ATP-binding protein PstB 3 [K02036; EC 7.3.2.1]
- pstC (CCOY_09970): phosphate transport system permease protein [K02037]
- pstA (CCOY_09965): phosphate transport system permease protein [K02038]
- pstS1 (CCOY_09975): phosphate transport system substrate-binding protein [K02040]
- pstS2 (CCOY_10960): phosphate transport system substrate-binding protein [K02040]
- metN2 (CCOY_02450): D-methionine transport system ATP-binding protein [K02071]
- metP (CCOY_02445): D-methionine transport system permease protein [K02072]
- metQ1 (CCOY_02455): D-methionine transport system substrate-binding protein [K02073]
- metQ2 (CCOY_02460): D-methionine transport system substrate-binding protein [K02073]
- metQ3 (CCOY_10240): D-methionine transport system substrate-binding protein [K02073]
- bioY (CCOY_07475): biotin transport system substrate-specific component [K03523]
- rbsD (CCOY_08530): D-ribose pyranase [K06726; EC 5.4.99.62]
- tagG (CCOY_00505): homopolymeric O-antigen transport system permease protein [K09690]
- tagH1 (CCOY_00500): Teichoic acids export ATP-binding protein TagH [K09691; EC 7.5.2.14]
- CCOY_08880: teichoic acid transport system permease protein [K09692]
- tagH2 (CCOY_08875): Teichoic acids export ATP-binding protein TagH [K09693; EC 7.5.2.4]
- ftsX (CCOY_03380): cell division transport system permease protein [K09811]
- ftsE (CCOY_03375): cell division transport system ATP-binding protein [K09812]
- CCOY_11695: hemin transport system permease protein [K09813]
- ytrE2 (CCOY_11690): hemin transport system ATP-binding protein [K09814; EC 7.6.2.-]
- glnQ2 (CCOY_10390): Glutamine transport ATP-binding protein GlnQ [K10004; EC 7.4.2.1]
- rbsB (CCOY_08535): ribose transport system substrate-binding protein [K10439]
- rbsC2 (CCOY_08540): ribose transport system permease protein [K10440]
- rbsA2 (CCOY_08545): Ribose import ATP-binding protein RbsA [K10441; EC 7.5.2.7]
- gsiA2 (CCOY_04835): oligopeptide transport system ATP-binding protein [K10823, K15583]
- CCOY_01770: putative periplasmic iron-binding protein precursor [K11601]
- mntB1 (CCOY_01760): manganese transport system permease protein [K11602]
- yusV1 (CCOY_01765): putative siderophore transport system ATP-binding protein YusV [K11603; EC 7.2.2.5]
- CCOY_04875: glutathione transport system substrate-binding protein [K13889]
- dppB2 (CCOY_04870): glutathione transport system permease protein [K13890]
- dppC1 (CCOY_04865): glutathione transport system permease protein [K13891]
- gsiA3 (CCOY_04860): glutathione transport system ATP-binding protein [K13892]
- irtA1 (CCOY_01595): ATP-binding cassette, subfamily B, bacterial IrtA/YbtP [K14698; EC 7.-.-.-]
- irtA2 (CCOY_03110): ATP-binding cassette, subfamily B, bacterial IrtA/YbtP [K14698; EC 7.-.-.-]
- irtB1 (CCOY_01590): ATP-binding cassette, subfamily B, bacterial IrtB/YbtQ [K14699; EC 7.-.-.-]
- irtB2 (CCOY_03115): ATP-binding cassette, subfamily B, bacterial IrtB/YbtQ [K14699; EC 7.-.-.-]
- oppA1 (CCOY_04815): oligopeptide transport system substrate-binding protein [K15580]
- oppA2 (CCOY_04820): oligopeptide transport system substrate-binding protein [K15580]
- dppB1 (CCOY_04825): oligopeptide transport system permease protein [K15581]
- gsiD2 (CCOY_04830): oligopeptide transport system permease protein [K15582]
- bioN (CCOY_07485): biotin transport system permease protein [K16783]
- bioM (CCOY_07480): biotin transport system ATP-binding protein [K16784; EC 7.6.2.-]
- ecfT (CCOY_04850): energy-coupling factor transport system permease protein [K16785]
- CCOY_05090: energy-coupling factor transport system permease protein [K16785]
- CCOY_10940: ATP-binding cassette, subfamily B, multidrug efflux pump [K18887]
- CCOY_10945: ATP-binding cassette, subfamily B, multidrug efflux pump [K18888]
- drrA1 (CCOY_05525): lantibiotic transport system ATP-binding protein [K20459]
- CCOY_05515: lantibiotic transport system permease protein [K20461]
- yxlF1 (CCOY_01680): lantibiotic transport system ATP-binding protein [K20490]
- CCOY_01685: lantibiotic transport system permease protein [K20491]
- yfiZ (CCOY_11230): iron-siderophore transport system permease protein [K23186]
- fepG (CCOY_11225): iron-siderophore transport system permease protein [K23187]
- yusV2 (CCOY_11220): putative siderophore transport system ATP-binding protein YusV [K23188; EC 7.2.2.17, 7.2.2.-]
- yfmC (CCOY_11215): iron-siderophore transport system substrate-binding protein [K25286]

Name of this pathway: ABC transporters - Corynebacterium coyleae
KEGG pathway ccoy02010
Class: Environmental Information Processing > Membrane transport
